CDP-diacylglycerol biosynthesis in Ophiostoma piceae UAMH 11346

Class: Phospholipid metabolism. Proteins placed by automatic annotation (unreviewed entries).

Sub-pathway: CDP-diacylglycerol from sn-glycerol 3-phosphate
Step 3 of 3: phosphatidate cytidylyltransferase (EC 2.7.7.41). Genes: F503_01803 (S3CC83)
  a 1,2-diacyl-sn-glycero-3-phosphate + CTP + H(+) = a CDP-1,2-diacyl-sn-glycerol + diphosphate [RHEA:16229]

Not placed at a step:
Other members. Genes: F503_02647 (S3BZ14)
